A KEGG organism pathway
Organism: Vulcanisaeta distributa (Prokaryotes > Archaea > Thermoproteota > Vulcanisaeta)
Projected from a reference pathway through KEGG orthologs, so not all of it need apply to this organism.

## Reaction sequence 1
1. IMP => N6-(1,2-Dicarboxyethyl)-AMP. GTP + IMP + L-Aspartate <=> GDP + Orthophosphate + N6-(1,2-Dicarboxyethyl)-AMP (R01135, EC 6.3.4.4). Catalysed by adenylosuccinate synthase: Vdis_2130.
2. N6-(1,2-Dicarboxyethyl)-AMP => AMP. N6-(1,2-Dicarboxyethyl)-AMP <=> Fumarate + AMP (R01083, EC 4.3.2.2). Catalysed by adenylosuccinate lyase: Vdis_2131.
3. AMP <=> ADP. ATP + AMP <=> 2 ADP (R00127, EC 2.7.4.3). Catalysed by adenylate kinase: Vdis_2369; adenylate kinase: Vdis_1475.
4. ADP <=> ATP. ATP + NDP <=> ADP + Nucleoside triphosphate (R00331, EC 2.7.4.6). Catalysed by nucleoside-diphosphate kinase: Vdis_2035.

## Reaction sequence 2 (genes listed for only part of it)
1. 5-Phospho-alpha-D-ribose 1-diphosphate + L-Glutamine => 5-Phosphoribosylamine. 5-Phosphoribosylamine + Diphosphate + L-Glutamate <=> L-Glutamine + 5-Phospho-alpha-D-ribose 1-diphosphate + H2O (R01072, EC 2.4.2.14). Catalysed by amidophosphoribosyltransferase: Vdis_0582, Vdis_0583.
2. 5-Phosphoribosylamine => 5'-Phosphoribosylglycinamide. ATP + 5-Phosphoribosylamine + Glycine <=> ADP + Orthophosphate + 5'-Phosphoribosylglycinamide (R04144, EC 6.3.4.13). Catalysed by phosphoribosylamine---glycine ligase: Vdis_0579.
3. 5'-Phosphoribosylglycinamide => 5'-Phosphoribosyl-N-formylglycinamide. Formate + ATP + 5'-Phosphoribosylglycinamide <=> ADP + Orthophosphate + 5'-Phosphoribosyl-N-formylglycinamide (R06974, EC 6.3.1.21). Catalysed by phosphoribosylglycinamide formyltransferase 2: Vdis_0577.
4. 5'-Phosphoribosyl-N-formylglycinamide => 2-(Formamido)-N1-(5'-phosphoribosyl)acetamidine. ATP + 5'-Phosphoribosyl-N-formylglycinamide + L-Glutamine + H2O <=> ADP + Orthophosphate + 2-(Formamido)-N1-(5'-phosphoribosyl)acetamidine + L-Glutamate (R04463, EC 6.3.5.3). Catalysed by phosphoribosylformylglycinamidine synthase subunit PurS: Vdis_0575; phosphoribosylformylglycinamidine synthase subunit PurQ / glutaminase: Vdis_0576; phosphoribosylformylglycinamidine synthase subunit PurL: Vdis_0584.
5. 2-(Formamido)-N1-(5'-phosphoribosyl)acetamidine => Aminoimidazole ribotide. ATP + 2-(Formamido)-N1-(5'-phosphoribosyl)acetamidine <=> ADP + Orthophosphate + Aminoimidazole ribotide (R04208, EC 6.3.3.1). Catalysed by phosphoribosylformylglycinamidine cyclo-ligase: Vdis_0581.
6. Aminoimidazole ribotide => 5-Carboxyamino-1-(5-phospho-D-ribosyl)imidazole. ATP + Aminoimidazole ribotide + HCO3- <=> ADP + Orthophosphate + 5-Carboxyamino-1-(5-phospho-D-ribosyl)imidazole (R07404, EC 6.3.4.18). Catalysed by 5-(carboxyamino)imidazole ribonucleotide synthase: Vdis_0586.
7. 5-Carboxyamino-1-(5-phospho-D-ribosyl)imidazole <=> 1-(5-Phospho-D-ribosyl)-5-amino-4-imidazolecarboxylate (R07405, EC 5.4.99.18). Catalysed by 5-(carboxyamino)imidazole ribonucleotide mutase: Vdis_0585.
8. 1-(5-Phospho-D-ribosyl)-5-amino-4-imidazolecarboxylate <=> 1-(5'-Phosphoribosyl)-5-amino-4-(N-succinocarboxamide)-imidazole. ATP + 1-(5-Phospho-D-ribosyl)-5-amino-4-imidazolecarboxylate + L-Aspartate <=> ADP + Orthophosphate + 1-(5'-Phosphoribosyl)-5-amino-4-(N-succinocarboxamide)-imidazole (R04591, EC 6.3.2.6). Catalysed by phosphoribosylaminoimidazole-succinocarboxamide synthase: Vdis_0580.
9. 1-(5'-Phosphoribosyl)-5-amino-4-(N-succinocarboxamide)-imidazole <=> 1-(5'-Phosphoribosyl)-5-amino-4-imidazolecarboxamide. 1-(5'-Phosphoribosyl)-5-amino-4-(N-succinocarboxamide)-imidazole <=> Fumarate + 1-(5'-Phosphoribosyl)-5-amino-4-imidazolecarboxamide (R04559, EC 4.3.2.2). Catalysed by adenylosuccinate lyase: Vdis_2131.
10. 1-(5'-Phosphoribosyl)-5-amino-4-imidazolecarboxamide => 1-(5'-Phosphoribosyl)-5-formamido-4-imidazolecarboxamide. Formate + ATP + 1-(5'-Phosphoribosyl)-5-amino-4-imidazolecarboxamide <=> ADP + Orthophosphate + 1-(5'-Phosphoribosyl)-5-formamido-4-imidazolecarboxamide (R06975, EC 6.3.4.23). Catalysed by 5-formaminoimidazole-4-carboxamide-1-(beta)-D-ribofuranosyl 5'-monophosphate synthetase: Vdis_0677, Vdis_0678.
11. 1-(5'-Phosphoribosyl)-5-formamido-4-imidazolecarboxamide <=> IMP. Reaction R01127. No gene is listed for this step.

## Reaction sequence 3
1. ADP => dADP. dADP + Thioredoxin disulfide + H2O <=> Thioredoxin + ADP (R02017, EC 1.17.4.1). Catalysed by ribonucleoside-diphosphate reductase alpha chain: Vdis_2268.
2. dADP <=> dATP. ATP + dADP <=> ADP + dATP (R01137, EC 2.7.4.6). Catalysed by nucleoside-diphosphate kinase: Vdis_2035.
3. New starting compound: GDP => dGDP. dGDP + Thioredoxin disulfide + H2O <=> GDP + Thioredoxin (R02019, EC 1.17.4.1). Catalysed by ribonucleoside-diphosphate reductase alpha chain: Vdis_2268.
4. dGDP <=> dGTP. ATP + dGDP <=> ADP + dGTP (R01857, EC 2.7.4.6). Catalysed by nucleoside-diphosphate kinase: Vdis_2035.
5. New starting compound: CDP => dCDP. dCDP + Thioredoxin disulfide + H2O <=> Thioredoxin + CDP (R02024, EC 1.17.4.1). Catalysed by ribonucleoside-diphosphate reductase alpha chain: Vdis_2268.
6. dCDP => dCTP. ATP + dCDP <=> ADP + dCTP (R02326, EC 2.7.4.6). Catalysed by nucleoside-diphosphate kinase: Vdis_2035.
7. New starting compound: UDP => dUDP. dUDP + Thioredoxin disulfide + H2O <=> Thioredoxin + UDP (R02018, EC 1.17.4.1). Catalysed by ribonucleoside-diphosphate reductase alpha chain: Vdis_2268.
8. dUDP => dUTP. ATP + dUDP <=> ADP + dUTP (R02331, EC 2.7.4.6). Catalysed by nucleoside-diphosphate kinase: Vdis_2035.

## Reaction sequence 4 (genes listed for only part of it)
1. IMP => Xanthosine 5'-phosphate. Reaction R01130. No gene is listed for this step.
2. Xanthosine 5'-phosphate => GMP. ATP + Xanthosine 5'-phosphate + Ammonia <=> AMP + Diphosphate + GMP (R01230, EC 6.3.5.2). Catalysed by GMP synthase (glutamine-hydrolysing): Vdis_0615, Vdis_0616. Alternatively: ATP + Xanthosine 5'-phosphate + L-Glutamine + H2O <=> AMP + Diphosphate + GMP + L-Glutamate (R01231, EC 6.3.5.2). Catalysed by GMP synthase (glutamine-hydrolysing): Vdis_0615, Vdis_0616.
3. GMP <=> GDP. Reaction R00332. No gene is listed for this step.
4. GDP <=> GTP. ATP + GDP <=> ADP + GTP (R00330, EC 2.7.4.6). Catalysed by nucleoside-diphosphate kinase: Vdis_2035.

## Further reactions
* IMP => Inosine. IMP + H2O <=> Inosine + Orthophosphate (R01126, EC 3.1.3.5). Catalysed by 5'/3'-nucleotidase: Vdis_1284.
* AMP => Adenosine. AMP + H2O <=> Adenosine + Orthophosphate (R00183, EC 3.1.3.5). Catalysed by 5'/3'-nucleotidase: Vdis_1284.
* GMP => Guanosine. GMP + H2O <=> Guanosine + Orthophosphate (R01227, EC 3.1.3.5). Catalysed by 5'/3'-nucleotidase: Vdis_1284.
* D-Ribose 5-phosphate => 5-Phospho-alpha-D-ribose 1-diphosphate. ATP + D-Ribose 5-phosphate <=> AMP + 5-Phospho-alpha-D-ribose 1-diphosphate (R01049, EC 2.7.6.1). Catalysed by ribose-phosphate pyrophosphokinase: Vdis_0901.
* 1-(5'-Phosphoribosyl)-5-amino-4-imidazolecarboxamide <=> 5-Amino-4-imidazolecarboxyamide. 1-(5'-Phosphoribosyl)-5-amino-4-imidazolecarboxamide + Diphosphate <=> 5-Amino-4-imidazolecarboxyamide + 5-Phospho-alpha-D-ribose 1-diphosphate (R04378, EC 2.4.2.7). Catalysed by adenine phosphoribosyltransferase: Vdis_0676.
* dAMP <=> dADP. ATP + dAMP <=> ADP + dADP (R01547, EC 2.7.4.3). Catalysed by adenylate kinase: Vdis_2369; adenylate kinase: Vdis_1475.
* dAMP <=> Deoxyadenosine. dAMP + H2O <=> Deoxyadenosine + Orthophosphate (R02088, EC 3.1.3.5). Catalysed by 5'/3'-nucleotidase: Vdis_1284.
* AMP <=> Adenine. AMP + Diphosphate <=> Adenine + 5-Phospho-alpha-D-ribose 1-diphosphate (R00190, EC 2.4.2.7). Catalysed by adenine phosphoribosyltransferase: Vdis_0676.
* Xanthosine 5'-phosphate => Xanthosine. Xanthosine 5'-phosphate + H2O <=> Xanthosine + Orthophosphate (R02719, EC 3.1.3.5). Catalysed by 5'/3'-nucleotidase: Vdis_1284.
* Carbamoyl phosphate => HCO3- + Ammonia. ATP + Ammonia + HCO3- <=> ADP + Carbamoyl phosphate + H2O (R00150, EC 2.7.2.2). Catalysed by carbamate kinase: Vdis_0753.
* ADP => P1,P4-Bis(5'-adenosyl)tetraphosphate. ADP + ATP <=> Orthophosphate + P1,P4-Bis(5'-adenosyl)tetraphosphate (R00126, EC 2.7.7.53). Catalysed by ATP adenylyltransferase: Vdis_0895, Vdis_0840.
* ATP => ADP. ATP + H2O <=> ADP + Orthophosphate (R00086, EC 3.6.1.15). Catalysed by nucleoside-triphosphatase: Vdis_0241.
* ATP => 3',5'-Cyclic AMP. ATP <=> 3',5'-Cyclic AMP + Diphosphate (R00089, EC 4.6.1.1). Catalysed by adenylate cyclase, class 2: Vdis_0927.
* dGTP => dGMP. dGTP + H2O <=> dGMP + Diphosphate (R01855, EC 3.6.1.-). Catalysed by XTP/dITP diphosphohydrolase: Vdis_0922.
* dGMP <=> Deoxyguanosine. dGMP + H2O <=> Deoxyguanosine + Orthophosphate (R01968, EC 3.1.3.5). Catalysed by 5'/3'-nucleotidase: Vdis_1284.
* N6-Succino-2-amino-2'-deoxyadenylate => dZMP. N6-Succino-2-amino-2'-deoxyadenylate <=> dZMP + Fumarate (R12851, EC 4.3.2.2). Catalysed by adenylosuccinate lyase: Vdis_2131.
* dZDP => dZTP. dZDP + ATP <=> dZTP + ADP (R12853, EC 2.7.4.6). Catalysed by nucleoside-diphosphate kinase: Vdis_2035.
* GTP => 3',5'-Cyclic GMP. GTP <=> 3',5'-Cyclic GMP + Diphosphate (R00434, EC 4.6.1.1). Catalysed by adenylate cyclase, class 2: Vdis_0927.
* ITP => IDP. ITP + H2O <=> IDP + Orthophosphate (R00719, EC 3.6.1.73). Catalysed by inosine/xanthosine triphosphatase: Vdis_2520.
* IDP <=> ITP. ATP + IDP <=> ADP + ITP (R00722, EC 2.7.4.6). Catalysed by nucleoside-diphosphate kinase: Vdis_2035.
* ITP => IMP. ITP + H2O <=> IMP + Diphosphate (R00720, EC 3.6.1.66). Catalysed by XTP/dITP diphosphohydrolase: Vdis_0922.
* ADP-ribose => D-Ribose 5-phosphate. ADP-ribose + H2O <=> AMP + D-Ribose 5-phosphate (R01054, EC 3.6.1.13, 3.6.1.-). Catalysed by ADP-ribose diphosphatase: Vdis_2336.
* XTP => Xanthosine 5'-phosphate. XTP + H2O <=> Xanthosine 5'-phosphate + Diphosphate (R02720, EC 3.6.1.66). Catalysed by XTP/dITP diphosphohydrolase: Vdis_0922.
* dIDP <=> dITP. ATP + dIDP <=> ADP + dITP (R03530, EC 2.7.4.6). Catalysed by nucleoside-diphosphate kinase: Vdis_2035.
* dITP => 2'-Deoxyinosine 5'-phosphate. dITP + H2O <=> 2'-Deoxyinosine 5'-phosphate + Diphosphate (R03531, EC 3.6.1.66). Catalysed by XTP/dITP diphosphohydrolase: Vdis_0922.
* 3'-AMP => Adenosine. 3'-AMP + H2O <=> Adenosine + Orthophosphate (R01562, EC 3.1.3.6). Catalysed by 5'/3'-nucleotidase: Vdis_1284.
* Guanosine 3'-phosphate => Guanosine. Guanosine 3'-phosphate + H2O <=> Guanosine + Orthophosphate (R02148, EC 3.1.3.6). Catalysed by 5'/3'-nucleotidase: Vdis_1284.
* Sulfate => Adenylyl sulfate. ATP + Sulfate <=> Diphosphate + Adenylyl sulfate (R00529, EC 2.7.7.4). Catalysed by sulfate adenylyltransferase: Vdis_2088.
* Adenylyl sulfate => P1,P4-Bis(5'-adenosyl)tetraphosphate. Adenylyl sulfate + ATP <=> Sulfate + P1,P4-Bis(5'-adenosyl)tetraphosphate (R01618, EC 2.7.7.53). Catalysed by ATP adenylyltransferase: Vdis_0895, Vdis_0840.

## Compounds on the reference map, across all species
ATP; ADP; CO2; Ammonia; AMP; GDP; Glycine; DNA; GTP; RNA; Glyoxylate; 3'-Phosphoadenylyl sulfate; Adenosine 3',5'-bisphosphate; Sulfate; L-Glutamine; ITP; Urea; IDP; D-Ribose 5-phosphate; 5-Phospho-alpha-D-ribose 1-diphosphate; IMP; dATP; GMP; Adenine; Carbamoyl phosphate; dADP; Oxalate; Adenosine; Adenylyl sulfate; Guanine; Hypoxanthine; dGTP; HCO3-; Inosine; ADP-ribose; Deoxyguanosine; dAMP; dGDP; dGMP; Urate; Xanthine; Guanosine; Allantoate; Deoxyadenosine; 3',5'-Cyclic AMP; (S)-Ureidoglycolate; alpha-D-Ribose 1-phosphate; Xanthosine 5'-phosphate; XTP; Oxalureate; 3',5'-Cyclic GMP; Guanosine 3',5'-bis(diphosphate); P1,P4-Bis(5'-adenosyl)tetraphosphate; P1,P4-Bis(5'-guanosyl) tetraphosphate; dIDP; dITP; 3'-AMP; Oxamate; Xanthosine; (S)-Ureidoglycine; (R)(-)-Allantoin; (S)-Allantoin; 2',3'-Cyclic AMP; N-Formiminoglycine; 5-Phosphoribosylamine; Aminoimidazole ribotide; Adenosine tetraphosphate; Inosine 5'-tetraphosphate; N6-(1,2-Dicarboxyethyl)-AMP; 5'-Phosphoribosylglycinamide; 5-Amino-4-imidazolecarboxyamide; 5'-Phosphoribosyl-N-formylglycinamide; P1,P4-Bis(5'-xanthosyl) tetraphosphate; Guanosine 3'-diphosphate 5'-triphosphate; 2-(Formamido)-N1-(5'-phosphoribosyl)acetamidine; 1-(5'-Phosphoribosyl)-5-amino-4-imidazolecarboxamide; 1-(5'-Phosphoribosyl)-5-formamido-4-imidazolecarboxamide; 1-(5-Phospho-D-ribosyl)-5-amino-4-imidazolecarboxylate; 1-(5'-Phosphoribosyl)-5-amino-4-(N-succinocarboxamide)-imidazole; 5-Aminoimidazole; Deoxyinosine; Urate-3-ribonucleoside; 5-Ureido-4-imidazole carboxylate; 5-Amino-4-imidazole carboxylate; Acetyl adenylate; Guanosine 3'-phosphate; 2',3'-Cyclic GMP; Imidazolone; 2'-Deoxyinosine 5'-phosphate; P1,P3-Bis(5'-adenosyl) triphosphate; 5'-Benzoylphosphoadenosine; 5'-Butyrylphosphoinosine; 5-Hydroxyisourate; 5-Hydroxy-2-oxo-4-ureido-2,5-dihydro-1H-imidazole-5-carboxylate; 5-Carboxyamino-1-(5-phospho-D-ribosyl)imidazole; N6-Succino-2-amino-2'-deoxyadenylate; dZMP; dZDP; dZTP; 8-Hydroxyadenine; 2,8-Dihydroxyadenine

Name of this pathway: Purine metabolism - Vulcanisaeta distributa
KEGG pathway vdi00230
Class: Metabolism > Nucleotide metabolism

## Modules complete in this genome
* Adenine ribonucleotide biosynthesis, IMP => ADP,ATP (M00049)
* PRPP biosynthesis, ribose-5P => PRPP (M00005)

## Related pathways
* Pentose phosphate pathway; Arginine biosynthesis; Alanine, aspartate and glutamate metabolism; Glycine, serine and threonine metabolism; Histidine metabolism; Glyoxylate and dicarboxylate metabolism; Thiamine metabolism; Riboflavin metabolism; Folate biosynthesis
